Organism: Brassica rapa. Proteins placed by automatic annotation (unreviewed entries).

Member: aldose 1-epimerase (EC 5.1.3.3). Genes: Bra018112 (M4DNM5), Bra021285 (M4DXN9), Bra022264 (M4E0G7), BRAPAZ1V2_A06P20880.2 (A0A3P5Z2V4), BRAPAZ1V2_A05P37890.2 (A0A3P5ZDS7), BRAPAZ1V2_A01P39970.2 (A0A3P5ZYZ8)
  alpha-D-glucose = beta-D-glucose [RHEA:10264]
Member: hexokinase (EC 2.7.1.1). Genes: Bra031105 (M4EQN2)
  a D-hexose + ATP = a D-hexose 6-phosphate + ADP + H(+) [RHEA:22740]
Member: hexokinase (EC 2.7.1.1). Genes: Bra036699 (M4F6I9), BRAPAZ1V2_A09P13460.2 (A0A3P5XWG5)
  a D-hexose + ATP = a D-hexose 6-phosphate + ADP + H(+) [RHEA:22740]
  D-fructose + ATP = D-fructose 6-phosphate + ADP + H(+) [RHEA:16125]
Other members. Genes: Bra010616 (M4D2B6), Bra011789 (M4D5N2), Bra014254 (M4DCN8), Bra015599 (M4DGH5), Bra018850 (M4DQQ7), Bra035821 (M4F421), Bra039025 (M4FD55), Bra030490 (A0A397ZAY0), BRAPAZ1V2_A06P03280.2 (A0A3P5YN37), BRAPAZ1V2_A05P35330.2 (A0A3P5YWD1), BRAPAZ1V2_A01P01300.2 (A0A3P5Z0P5), BRAPAZ1V2_A07P01020.2 (A0A3P6B439), BRAPAZ1V2_A08P03280.2 (A0A3P6BJD9), BRAPAZ1V2_A08P25430.2 (A0A3P6BXI7), BRAPAZ1V2_A05P21330.2 (A0A8D9GCQ9), BRAPAZ1V2_A10P06730.2 (A0A8D9MEL4)

Pathway: hexose metabolism (carbohydrate metabolism) in Brassica rapa.
